Mureine biosynthesis in Tetragenococcus halophilus NBRC 12172

Genome GCF_000283615.1 (Bacilli); 11 of 11 orthologous groups present.

- MurA, UDP-N-acetylglucosamine enolpyruvyl transferase (COG0766; EC 2.5.1.7): TEH_RS04795 (WP_014124375.1, 421 aa), TEH_RS08560 (WP_014125126.1, 429 aa)
  phosphoenolpyruvate + UDP-N-acetyl-alpha-D-glucosamine = UDP-N-acetyl-3-O-(1-carboxyvinyl)-alpha-D-glucosamine + phosphate
- MurB, UDP-N-acetylmuramate dehydrogenase (COG0812; 1.3.1.98): TEH_RS05555 (WP_014124526.1, 310 aa)
  UDP-N-acetyl-alpha-D-muramate + NADP(+) = UDP-N-acetyl-3-O-(1-carboxyvinyl)-alpha-D-glucosamine + NADPH + H(+)
- MurC, UDP-N-acetylmuramate-alanine ligase (COG0773; EC 6.3.2.8): TEH_RS07320 (WP_014124884.1, 445 aa)
  UDP-N-acetyl-alpha-D-muramate + L-alanine + ATP = UDP-N-acetyl-alpha-D-muramoyl-L-alanine + ADP + phosphate + H(+)
- MurD, UDP-N-acetylmuramoylalanine-D-glutamate ligase (COG0771; EC 6.3.2.9): TEH_RS03655 (WP_014124148.1, 459 aa)
  UDP-N-acetyl-alpha-D-muramoyl-L-alanine + D-glutamate + ATP = UDP-N-acetyl-alpha-D-muramoyl-L-alanyl-D-glutamate + ADP + phosphate + H(+)
- MurE, UDP-N-acetylmuramyl tripeptide synthase (COG0769; EC 6.3.2.13): TEH_RS00550 (WP_014123507.1, 499 aa), TEH_RS00760 (WP_014123551.1, 450 aa)
  UDP-N-acetyl-alpha-D-muramoyl-L-alanyl-D-glutamate + meso-2,6-diaminopimelate + ATP = UDP-N-acetyl-alpha-D-muramoyl-L-alanyl-gamma-D-glutamyl-meso-2,6-diaminopimelate + ADP + phosphate + H(+)
- MurF, UDP-N-acetylmuramyl pentapeptide synthase (COG0770; EC 6.3.2.10): TEH_RS00885 (WP_014123575.1, 447 aa)
  UDP-N-acetyl-alpha-D-muramoyl-L-alanyl-gamma-D-glutamyl-L-lysine + D-alanyl-D-alanine + ATP = UDP-N-acetyl-alpha-D-muramoyl-L-alanyl-gamma-D-glutamyl-L-lysyl-D-alanyl-D-alanine + ADP + phosphate + H(+)
- Rfe, UDP-N-acetylmuramyl pentapeptide phosphotransferase/UDP-N-acetylglucosamine-1-phosphate transferase (COG0472; EC 2.7.8.13): TEH_RS03650 (WP_014124147.1, 321 aa), TEH_RS03740 (WP_014124166.1, 378 aa)
  UDP-N-acetyl-alpha-D-muramoyl-L-alanyl-gamma-D-glutamyl-L-lysyl-D-alanyl-D-alanine + di-trans,octa-cis-undecaprenyl phosphate = Mur2Ac(oyl-L-Ala-gamma-D-Glu-L-Lys-D-Ala-D-Ala)-di-trans,octa-cis-undecaprenyl diphosphate + UMP
- MurG, UDP-N-acetylglucosamine:LPS N-acetylglucosamine transferase (COG0707; EC 2.4.1.227): TEH_RS03660 (WP_014124149.1, 363 aa)
  Mur2Ac(oyl-L-Ala-gamma-D-Glu-L-Lys-D-Ala-D-Ala)-di-trans,octa-cis-undecaprenyl diphosphate + UDP-N-acetyl-alpha-D-glucosamine = beta-D-GlcNAc-(1->4)-Mur2Ac(oyl-L-Ala-gamma-D-Glu-L-Lys-D-Ala-D-Ala)-di-trans,octa-cis-undecaprenyl diphosphate + UDP + H(+)
- MurI, Glutamate racemase (COG0796; EC 5.1.1.3): TEH_RS06435 (WP_041591813.1, 276 aa)
  L-glutamate = D-glutamate
- DdlA, D-alanine-D-alanine ligase (COG1181; EC 6.3.2.4): TEH_RS00880 (WP_014123574.1, 354 aa), TEH_RS10895 (WP_014125583.1, 758 aa), TEH_RS11600 (WP_014125728.1, 352 aa)
  2 D-alanine + ATP = D-alanyl-D-alanine + ADP + phosphate + H(+)
- Alr, Alanine racemase (COG0787; EC 5.1.1.1): TEH_RS00990 (WP_014123600.1, 371 aa)
  L-alanine = D-alanine
